Endocytosis - Asterias amurensis (Northern Pacific seastar)
KEGG pathway aamu04144
Organism: Asterias amurensis (Northern Pacific seastar) (Eukaryotes > Animals > other Deuterostomes > Echinoderms)
Derived from the reference map by orthology, which does not show that the pathway is active here.
Only part of this genome's gene assignments is listed here.
Class: Cellular Processes > Transport and catabolism

## Interactions and regulation (reference wiring, genes placed by orthology)
  139939385 [TGFBR1]/139937391 [TGFBR2] phosphorylates 139937577 [SMAD3].
  The complex of 139946927 [SH3KBP1] + 139942086 [SH3GL]/139948513 [SH3GLB1] + 139951566 [CBL] binds 139939290 [EGFR].
  The complex of 139944509 [EPN] + 139946495 [EPS15] binds 139939290 [EGFR].
  139951566 [CBL] group (139951566 [CBL], 139941412 [NEDD4], 139944675 [TRAF6], 139939840 [RNF41], 139935376 [WWP1]) ubiquitinates 139939290 [EGFR].
  139941436 [VPS45] binds 139954142 [RBSN].
  139954142 [RBSN] binds 139947823 [EHD1].
  139947823 [EHD1] binds 139943191 [RAB11FIP1_2_5].
  139934609 [CHMP1] binds 139939405 [CHMP2A]/139947329 [CHMP2B].
  139944255 [HGS] binds 139949877 [STAM].
  139947969 [FAM125] binds 139937689 [PDCD6IP].

## Genes
  139936941: 1-phosphatidylinositol-4-phosphate 5-kinase [K00889; EC 2.7.1.68]
  139938004: beta-adrenergic-receptor kinase [K00910; EC 2.7.11.15]
  139939965: phospholipase D1/2 [K01115; EC 3.1.4.4]
  139947914: dynamin 1/3 [K01528; EC 3.6.5.5]
  139944675: TNF receptor-associated factor 6 [K03175; EC 2.3.2.27]
  139936960: heat shock cognate 71 kDa protein [K03283]
  139948592: partitioning defective protein 3 [K04237]
  139939290: epidermal growth factor receptor [K04361; EC 2.7.10.1]
  139937391: TGF-beta receptor type-2 [K04388; EC 2.7.11.30]
  139945129: beta-arrestin [K04439]
  139949724: clathrin light chain A [K04644]
  139938795: clathrin heavy chain [K04646]
  139939385: TGF-beta receptor type-1 [K04674; EC 2.7.11.30]
  139945751: MAD, mothers against decapentaplegic interacting protein [K04679]
  139949877: signal transducing adaptor molecule [K04705]
  139951566: E3 ubiquitin-protein ligase CBL [K04707; EC 2.3.2.27]
  139935376: NEDD4-like E3 ubiquitin-protein ligase WWP1 [K05633; EC 2.3.2.26]
  139952526: tyrosine-protein kinase Src [K05704; EC 2.7.10.2]
  139948268: actin related protein 2/3 complex, subunit 5 [K05754]
  139954272: actin related protein 2/3 complex, subunit 4 [K05755]
  139938737: actin related protein 2/3 complex, subunit 3 [K05756]
  139944169: actin related protein 2/3 complex, subunit 1A/1B [K05757]
  139949311: actin related protein 2/3 complex, subunit 2 [K05758]
  139950433: atypical protein kinase C iota type [K06069; EC 2.7.11.13]
  139935465: partitioning defective protein 6 [K06093]
  139946948: insulin-like growth factor 2 receptor [K06564]
  139938996: Ras-related protein Rab-35 [K07876]
  139939383: Ras-related protein Rab-5B [K07888]
  139934518: ras-related protein Rab-22A-like [K07891]
  139934731: ras-related protein Rab-31-like [K07891]
  139954513: Ras-related protein Rab-7A [K07897; EC 3.6.5.2]
  139936910: Ras-related protein Rab-8A [K07901]
  139939643: uncharacterized protein [K07937]
  139944413: uncharacterized protein [K07937]
  139933793: ADP-ribosylation factor 4 [K07939]
  139943139: ADP-ribosylation factor 6 [K07941]
  139940574: G protein-coupled receptor kinase [K08291; EC 2.7.11.16]
  139953886: F-actin-capping protein subunit alpha [K10364]
  139950375: F-actin-capping protein subunit beta [K10365]
  139948604: kinesin family member 5 (plus-end-directed kinesin ATPase) [K10396; EC 5.6.1.3]
  139941412: E3 ubiquitin-protein ligase NEDD4 [K10591; EC 2.3.2.26]
  139942086: endophilin-A [K11247]
  139948513: endophilin-B1 [K11248]
  139953601: AP-2 complex subunit alpha [K11824]
  139938418: AP-2 complex subunit beta-1 [K11825]
  139950841: AP-2 complex subunit mu-1 [K11826]
  139954270: AP-2 complex subunit sigma-1 [K11827]
  139937725: ubiquitin carboxyl-terminal hydrolase 8 [K11839; EC 3.4.19.12]
  139953275: STAM-binding protein [K11866; EC 3.4.19.12]
  139939840: E3 ubiquitin-protein ligase NRDP1 [K11981; EC 2.3.2.27]
  139944255: hepatocyte growth factor-regulated tyrosine kinase substrate [K12182]
  139939187: ESCRT-I complex subunit TSG101 [K12183]
  139952263: ESCRT-I complex subunit VPS28 [K12184]
  139947969: ESCRT-I complex subunit MVB12 [K12186]
  139949222: ESCRT-II complex subunit VPS22 [K12188]
  139939664: ESCRT-II complex subunit VPS25 [K12189]
  139936753: ESCRT-II complex subunit VPS36 [K12190]
  139939405: charged multivesicular body protein 2A [K12191]
  139947329: charged multivesicular body protein 2B [K12192]
  139940666: charged multivesicular body protein 3 [K12193]
  139944248: charged multivesicular body protein 6 [K12195]
  139934609: charged multivesicular body protein 1a-like [K12197]
  139936889: charged multivesicular body protein 5 [K12198]
  139937689: programmed cell death 6-interacting protein [K12200]
  139946927: SH3 domain-containing kinase-binding protein 1 [K12470]
  139944509: epsin [K12471]
  139946495: epidermal growth factor receptor substrate 15 [K12472]
  139951461: early endosome antigen 1 [K12478]
  139941436: vacuolar protein sorting-associated protein 45 [K12479]
  139937989: Rab GTPase-binding effector protein 1 [K12480]
  139954142: rabenosyn-5 [K12481]
  139953001: RUN and FYVE domain-containing protein 1/2 [K12482]
  139947823: EH domain-containing protein 1 [K12483]
  139943191: Rab11 family-interacting protein 1/2/5 [K12484]
  139943863: Rab11 family-interacting protein 3/4 [K12485]
  139952404: stromal membrane-associated protein [K12486]
  139938789: G protein-coupled receptor kinase interactor 2 [K12487]
  139949706: Arf-GAP with SH3 domain, ANK repeat and PH domain-containing protein [K12488]
  139951128: Arf-GAP with coiled-coil, ANK repeat and PH domain-containing protein [K12489]
  139936930: Arf-GAP with GTPase, ANK repeat and PH domain-containing protein 1/3/4/5/6/9/11 [K12491]
  139952212: ADP-ribosylation factor GTPase-activating protein 1 [K12492]
  139939341: ADP-ribosylation factor GTPase-activating protein 2/3 [K12493]
  139952890: PH and SEC7 domain-containing protein [K12494]
  139937195: amphiphysin [K12562]
  139936610: folate receptor [K13649]
  139948205: phosphatidylinositol-4-phosphate 5-kinase-like protein 1 [K13712; EC 2.7.1.68]
  139940925: charged multivesicular body protein 7 [K15053]
  139937408: actin-related protein 2 [K17260]
  139941444: sorting nexin-1/2 [K17917]
  139946916: sorting nexin-3/12 [K17918]
  139937587: sorting nexin-4 [K17919]
  139943699: cytohesin [K18441]
  139952150: brefeldin A-inhibited guanine nucleotide-exchange protein [K18442]
  139952844: Golgi-specific brefeldin A-resistance guanine nucleotide exchange factor 1 [K18443]
  139954353: WASH complex subunit 1 [K18461]
  139943992: WASH complex subunit 2 [K18462]
  139939661: WASH complex subunit 3 [K18463]
  139952375: WASH complex subunit 5 [K18464]
  139954188: WASH complex subunit 4 [K18465]
  139943041: vacuolar protein sorting-associated protein 26A/B [K18466]
  139938241: vacuolar protein sorting-associated protein 29 [K18467]
  139934596: vacuolar protein sorting-associated protein 35 [K18468]
  139940122: actin-related protein 3 [K18584]
  139935960: spartin [K19366]
  139941402: maspardin [K19367]
  139940663: protrudin [K19368]
  139934939: vacuolar protein sorting-associated protein IST1 [K19476]
  139937577: mothers against decapentaplegic homolog 3 [K23605]
